Pathway: Penicillin and cephalosporin biosynthesis - Bradyrhizobium arachidis
KEGG pathway barh00311
Organism: Bradyrhizobium arachidis (Prokaryotes > Bacteria > Alphaproteobacteria > Bradyrhizobium)
Derived from the reference map by orthology, which does not show that the pathway is active here.
Class: Metabolism > Biosynthesis of other secondary metabolites

## Reactions
  Penicillin => 6-Aminopenicillanate. Penicillin + H2O <=> Carboxylate + 6-Aminopenicillanate (R02170, EC 3.5.1.11). Catalysed by penicillin G amidase: WN72_06120.
  Penicillin => Penicilloic acid. Penicillin + H2O <=> Penicilloic acid (R06363, EC 3.5.2.6). Catalysed by beta-lactamase class A: WN72_46885.
